EMBL GEMs Actinomyces liubingyangii VUL4 1: Reactions with no subsystem
Organism: Actinomyces liubingyangii VUL4 1
5 reactions and 4 genes.

1. Glutathione peroxidase
   Oxidized glutathione + 2 H2O ⇌ 2 Reduced glutathione + Hydrogen peroxide  (extracellular space)
   Genes: WP_073709358.1

2. Nicotinate phosphoribosyltransferase
   Nicotinate D-ribonucleotide + Diphosphate ⇌ H+ + Nicotinate + 5-Phospho-alpha-D-ribose 1-diphosphate  (cytosol)
   Genes: WP_073708703.1

3. Phosphoglycerate kinase
   3-Phospho-D-glyceroyl phosphate + ADP ⇌ 3-Phospho-D-glycerate + ATP  (cytosol)
   Genes: WP_073709077.1

4. PPGKr, EC 3.1.3.9
   D-Glucose 6-phosphate + H2O → D-Glucose + Phosphate  (cytosol)
   Genes: WP_073709409.1

5. Biomass reaction
   0.000215957 10-Formyltetrahydrofolate + 0.497466 L-Alanine + 0.000215957 S-Adenosyl-L-methionine + 0.286451 L-Arginine + 0.233442 L-Asparagine + 0.233442 L-Aspartate + 52.4155 ATP + 0.00504062 Calcium + 0.00504062 Chloride + 0.000557809 CoA + 9.68419e-05 Co2+ + 0.129292 CTP + 0.000686609 Cu2+ + 0.0886878 L-Cysteine + 0.0253397 DATP + 0.0261638 DCTP + 0.0261638 DGTP + 0.0253397 DTTP + 0.000215957 FAD + 0.00650293 Fe2+ + 0.00756142 Fe3+ + 0.254849 L-Glutamine + 0.254849 L-Glutamate + 0.59329 Glycine + 0.208303 GTP + 47.0666 H2O + 0.0917461 L-Histidine + 0.281354 L-Isoleucine + 0.189029 Potassium + 0.436303 L-Leucine + 0.332324 L-Lysine + 0.148832 L-Methionine + 0.00840103 Magnesium + 0.000215957 5,10-Methylenetetrahydrofolate + 0.000669178 Mn2+ + 9.68419e-05 Menaquinol 8 + 0.00177318 NAD+ + 0.000432883 NADP+ + 0.179414 L-Phenylalanine + 0.214074 L-Proline + 0.000215957 Pyridoxal 5'-phosphate + 0.000215957 Riboflavin + 0.208977 L-Serine + 0.004201 Sulfate + 0.000215957 5,6,7,8-Tetrahydrofolate + 0.000215957 Thiamine diphosphate + 0.245675 L-Threonine + 0.0550478 L-Tryptophan + 0.133541 L-Tyrosine + 0.0968419 Undecaprenyl-diphospho-N-acetylmuramoyl-(N-acetylglucosamine)-L-ala-D-glu-meso-2,6-diaminopimeloyl-D-ala-D-ala + 0.139553 UTP + 0.409798 L-Valine + 0.000330231 Zinc → 52.2462 ADP + 52.2462 H+ + 52.242 Phosphate + 0.749462 Diphosphate  (cytosol)

Genes: WP_073709358.1, WP_073708703.1, WP_073709077.1, WP_073709409.1